Organism: Actinidia chinensis
Source: MapMan bin assignment (PLAZA 5.0)

Genes assigned to this bin (4):
Actinidia12265, Actinidia26325, Actinidia31416, Actinidia39603

MapMan bin: Vesicle trafficking > post-Golgi trafficking > coat protein recruiting > ARF-GTPase guanyl-nucleotide exchange > ARF-GEF factor (BIG)
Identifier: 22.3.2.2.2
Parent bin: Vesicle trafficking > post-Golgi trafficking > coat protein recruiting > ARF-GTPase guanyl-nucleotide exchange
